MapMan bin: Protein homeostasis > ubiquitin-proteasome system > ubiquitin-fold protein conjugation > Cullin-based ubiquitylation complexes > SKP1-CUL1-FBX (SCF) E3 ubiquitin ligase complexes > target protein binding component SKP1/ASK1
Species: Durio zibethinus
Database: MapMan bin assignment (PLAZA 5.0)
Identifier: 19.2.2.8.1.2
Parent bin: Protein homeostasis > ubiquitin-proteasome system > ubiquitin-fold protein conjugation > Cullin-based ubiquitylation complexes > SKP1-CUL1-FBX (SCF) E3 ubiquitin ligase complexes

Genes assigned to this bin (15):
Duzib041G0359, Duzib093G1441, Duzib114G0800, Duzib114G0858, Duzib132G1197, Duzib133G0151, Duzib138G0741, Duzib138G1795, Duzib138G1934, Duzib147G0334, Duzib187G0153, Duzib187G0360, Duzib248G1198, Duzib264G1192, Duzib268G1887
